Sulfur relay system - Profundibacter amoris
KEGG pathway pamo04122
Organism: Profundibacter amoris (Prokaryotes > Bacteria > Alphaproteobacteria > Profundibacter)
Derived from the reference map by orthology, which does not show that the pathway is active here.
Only part of this genome's gene assignments is listed here.
Class: Genetic Information Processing > Folding, sorting and degradation

[Interactions and regulation (reference wiring, genes placed by orthology)]
  BAR1_09270 [iscS] activates BAR1_00965 [TST].
  moaD activates BAR1_15335 [MOCS2B].
  dsrH activates tusC.
  tusD activates tusC.

[Genes]
  mnmA (BAR1_08775): tRNA-uridine 2-sulfurtransferase [K00566; EC 2.8.1.13]
  BAR1_00965: 3-mercaptopyruvate sulfurtransferase [K01011; EC 2.8.1.1, 2.8.1.2]
  BAR1_15335: molybdenum cofactor biosynthesis protein MoaE [K03635; EC 2.8.1.12]
  moaD (BAR1_15340): sulfur-carrier protein [K03636]
  moaC (BAR1_09905): cyclic pyranopterin monophosphate synthase MoaC [K03637; EC 4.6.1.17]
  moaB (BAR1_15255): molybdenum cofactor biosynthesis protein B [K03638; EC 2.7.7.75]
  moaA (BAR1_05725): GTP 3',8-cyclase MoaA [K03639; EC 4.1.99.22]
  BAR1_09270: cysteine desulfurase [K04487; EC 2.8.1.7]
  tusD (BAR1_04765): tRNA 2-thiouridine synthesizing protein D [K07235; EC 2.8.1.-]
  tusC (BAR1_04770): tRNA 2-thiouridine synthesizing protein C [K07236]
  dsrH (BAR1_04775): tRNA 2-thiouridine synthesizing protein B [K07237]
